Organism: Daucus carota
Source: MapMan bin assignment (PLAZA 5.0)

Genes assigned to this bin (3):
- DCAR_003371
- DCAR_015355
- DCAR_018662

MapMan bin: Protein homeostasis > ubiquitin-proteasome system > ubiquitin-fold protein conjugation > Cullin-based ubiquitylation complexes > SKP1-CUL1-FBX (SCF) E3 ubiquitin ligase complexes > F-BOX substrate adaptor activities > substrate adaptor (RAE-like)
Identifier: 19.2.2.8.1.4.4
Parent bin: Protein homeostasis > ubiquitin-proteasome system > ubiquitin-fold protein conjugation > Cullin-based ubiquitylation complexes > SKP1-CUL1-FBX (SCF) E3 ubiquitin ligase complexes > F-BOX substrate adaptor activities
